L-methionine biosynthesis via salvage pathway in Aspergillus wentii DTO 134E9

Class: Amino-acid biosynthesis. Proteins placed by automatic annotation (unreviewed entries).

Sub-pathway: S-methyl-5-thio-alpha-D-ribose 1-phosphate from S-methyl-5'-thioadenosine (phosphorylase route)
Step 1 of 1: S-methyl-5'-thioadenosine phosphorylase (EC 2.4.2.28). Genes: ASPWEDRAFT_62927 (A0A1L9R632)
  S-methyl-5'-thioadenosine + phosphate = 5-(methylsulfanyl)-alpha-D-ribose 1-phosphate + adenine [RHEA:11852]

Sub-pathway: L-methionine from S-methyl-5-thio-alpha-D-ribose 1-phosphate
Step 1 of 6: S-methyl-5-thioribose-1-phosphate isomerase (EC 5.3.1.23). Genes: MRI1 (ASPWEDRAFT_170291, A0A1L9RPC3)
  5-(methylsulfanyl)-alpha-D-ribose 1-phosphate = 5-(methylsulfanyl)-D-ribulose 1-phosphate [RHEA:19989]
Step 2 of 6: methylthioribulose 1-phosphate dehydratase (EC 4.2.1.109). Genes: MDE1 (ASPWEDRAFT_178304, A0A1L9RZT7)
  5-(methylsulfanyl)-D-ribulose 1-phosphate = 5-methylsulfanyl-2,3-dioxopentyl phosphate + H2O [RHEA:15549]
Step 5 of 6: acireductone dioxygenase (Ni(2+)-requiring) (EC 1.13.11.53); acireductone dioxygenase (Fe(2+)-requiring) (EC 1.13.11.54). Genes: ADI1 (ASPWEDRAFT_48680, A0A1L9RU77)
  1,2-dihydroxy-5-(methylsulfanyl)pent-1-en-3-one + O2 = 3-(methylsulfanyl)propanoate + CO + formate + 2 H(+) [RHEA:14161]
  1,2-dihydroxy-5-(methylsulfanyl)pent-1-en-3-one + O2 = 4-methylsulfanyl-2-oxobutanoate + formate + 2 H(+) [RHEA:24504]
